eciYali (ecModels, model): Porphyrin and chlorophyll metabolism
Organism: Yarrowia lipolytica CLIB122
14 reactions and 13 genes.

1. 5-aminolevulinate synthase (No1)
   H+ [mitochondrion] + L-glycine [mitochondrion] + succinyl-CoA [mitochondrion] + 0.00042215 prot_Q6CCW0 [cytoplasm] → 5-aminolevulinate [mitochondrion] + CO2 [mitochondrion] + CoA [mitochondrion]
   Genes: YALI0C06083g

2. glutamyl-tRNA synthetase (No1)
   ATP + L-glutamate + tRNA(Glu) + 0.00019984 prot_Q6C4A4 → AMP + diphosphate + Glu-tRNA(Glu)  (cytoplasm)
   Genes: YALI0E28468g

3. glutamyl-tRNA synthetase (No1)
   ATP [mitochondrion] + L-glutamate [mitochondrion] + tRNA(Glu), mitchondrial [mitochondrion] + 0.00019984 prot_Q6C5H9 [cytoplasm] → AMP [mitochondrion] + diphosphate [mitochondrion] + Glu-tRNA(Glu) [mitochondrion]
   Genes: YALI0E17919g

4. porphobilinogen synthase (No1)
   2 5-aminolevulinate + 1.7253e-05 prot_Q6C0Y3 → H+ + 2 H2O + porphobilinogen  (cytoplasm)
   Genes: YALI0F20790g

5. hydroxymethylbilane synthase (No1)
   H2O + 4 porphobilinogen + 0.0044444 prot_Q6C097 → 4 ammonium + preuroporphyrinogen  (cytoplasm)
   Genes: YALI0F26609g

6. uroporphyrinogen-III synthase (No1)
   preuroporphyrinogen + 3.1211e-07 prot_Q6C2A4 → H2O + uroporphyrinogen III  (cytoplasm)
   Genes: YALI0F09449g

7. uroporphyrinogen decarboxylase (uroporphyrinogen III) (No1)
   4 H+ + uroporphyrinogen III + 0.00087627 prot_Q6CDC5 → 4 CO2 + coproporphyrinogen III  (cytoplasm)
   Genes: YALI0C01716g

8. coproporphyrinogen oxidase (O2 required) (No1)
   coproporphyrinogen III + 2 H+ + oxygen + 0.01634 prot_Q6C438 → 2 CO2 + 2 H2O + protoporphyrinogen  (cytoplasm)
   Genes: YALI0E29975g

9. uroporphyrinogen methyltransferase (No1)
   2 S-adenosyl-L-methionine + uroporphyrinogen III + 7.3099e-06 prot_Q6CI67 → H+ + precorrin-2 + 2 S-adenosyl-L-homocysteine  (cytoplasm)
   Genes: YALI0A01133g

10. sirohydrochlorin dehydrogenase (No1)
   NAD + precorrin-2 + 1.2022e-05 prot_Q6C695 → H+ + NADH + sirohydrochlorin  (cytoplasm)
   Genes: YALI0E11385g

11. sirohydrochlorin ferrochetalase (No1)
   iron + sirohydrochlorin + 1.2022e-05 prot_Q6C695 → 3 H+ + siroheme  (cytoplasm)
   Genes: YALI0E11385g

12. protoporphyrinogen oxidase (No1)
   3 oxygen [mitochondrion] + 2 protoporphyrinogen [mitochondrion] + 4.6296e-05 prot_Q6C826 [cytoplasm] → 6 H2O [mitochondrion] + 2 protoporphyrin [mitochondrion]
   Genes: YALI0D23331g

13. ferrochelatase (No1)
   iron [mitochondrion] + protoporphyrin [mitochondrion] + 0.00092593 prot_Q6C140 [cytoplasm] → ferroheme b [mitochondrion] + 2 H+ [mitochondrion]
   Genes: YALI0F19470g

14. Heme O synthase (No1)
   farnesyl diphosphate [mitochondrion] + ferroheme b [mitochondrion] + H2O [mitochondrion] + 8.4175e-05 prot_Q6C0L2 [cytoplasm] → diphosphate [mitochondrion] + heme o [mitochondrion]
   Genes: YALI0F23727g

Genes: YALI0C06083g, YALI0E29975g, YALI0F19470g, YALI0E28468g, YALI0E17919g, YALI0F23727g, YALI0F26609g, YALI0F20790g, YALI0D23331g, YALI0E11385g, YALI0C01716g, YALI0A01133g, YALI0F09449g